Organism: Acanthisitta chloris. Proteins placed by automatic annotation (unreviewed entries).

Member: protein xylosyltransferase (EC 2.4.2.26). Genes: N310_01246 (A0A091MEK2), N310_07980 (A0A091MME6)
  L-seryl-[protein] + UDP-alpha-D-xylose = 3-O-(beta-D-xylosyl)-L-seryl-[protein] + UDP + H(+) [RHEA:50192]

Pathway: chondroitin sulfate biosynthesis (glycan metabolism) in Acanthisitta chloris.
